A KEGG organism pathway
Organism: Paraurantiacibacter namhicola (Prokaryotes > Bacteria > Alphaproteobacteria > Paraurantiacibacter)
The steps and any description are KEGG's general ones. This genome's genes are matched to them by orthology.

## Reactions
* 1-Acyl-sn-glycerol 3-phosphate => Phosphatidate. Phosphatidate + CoA <=> 1-Acyl-sn-glycerol 3-phosphate + Acyl-CoA (R02241, EC 2.3.1.51). Catalysed by 1-acyl-sn-glycerol-3-phosphate acyltransferase: A6F65_00750.
* Glycerol => sn-Glycerol 3-phosphate. ATP + Glycerol <=> ADP + sn-Glycerol 3-phosphate (R00847, EC 2.7.1.30). Catalysed by glycerol kinase: glpK (A6F65_02459).
* Acyl phosphate + sn-Glycerol 3-phosphate => 1-Acyl-sn-glycerol 3-phosphate. Acyl phosphate + sn-Glycerol 3-phosphate <=> 1-Acyl-sn-glycerol 3-phosphate + Orthophosphate (R12241, EC 2.3.1.275). Catalysed by acyl phosphate:glycerol-3-phosphate acyltransferase: plsY (A6F65_01921).
* D-Glyceraldehyde <=> D-Glycerate. D-Glyceraldehyde + NAD+ + H2O <=> D-Glycerate + NADH + H+ (R01752, EC 1.2.1.3). Catalysed by aldehyde dehydrogenase (NAD+): gbsA (A6F65_00121), yfmT (A6F65_02545).
* Glycerol <=> D-Glyceraldehyde. Glycerol + NADP+ <=> D-Glyceraldehyde + NADPH + H+ (R01041, EC 1.1.1.2). Catalysed by alcohol dehydrogenase (NADP+): adhC2 (A6F65_02178).
* Acyl-[acyl-carrier protein] => Acyl phosphate. Acyl-[acyl-carrier protein] + Orthophosphate <=> Acyl phosphate + Acyl-carrier protein (R12240, EC 2.3.1.274). Catalysed by phosphate acyltransferase: plsX (A6F65_02037).

This pathway is Glycerolipid metabolism - Paraurantiacibacter namhicola.
KEGG pathway anh00561
Class: Metabolism > Lipid metabolism
